Pathway: Glycine, serine and threonine metabolism - Methanosarcina barkeri MS
KEGG pathway mby00260
Organism: Methanosarcina barkeri MS (Prokaryotes > Archaea > Methanobacteriota > Methanosarcina)
Genes are placed on KEGG's reference pathway by orthology. The organism may not use every step.
Class: Metabolism > Amino acid metabolism

Serine biosynthesis, glycerate-3P => serine (module M00020, complete in this genome)
1. 3-Phospho-D-glycerate <=> 3-Phosphonooxypyruvate. 3-Phospho-D-glycerate + NAD+ <=> 3-Phosphonooxypyruvate + NADH + H+ (R01513, EC 1.1.1.95). Catalysed by D-3-phosphoglycerate dehydrogenase / 2-oxoglutarate reductase: MSBRM_0473.
2. 3-Phosphonooxypyruvate <=> O-Phospho-L-serine. O-Phospho-L-serine + 2-Oxoglutarate <=> 3-Phosphonooxypyruvate + L-Glutamate (R04173, EC 2.6.1.52). Catalysed by phosphoserine aminotransferase: MSBRM_1896.
3. O-Phospho-L-serine => L-Serine. O-Phospho-L-serine + H2O <=> L-Serine + Orthophosphate (R00582, EC 3.1.3.3). Catalysed by phosphoserine phosphatase: MSBRM_3349.

Threonine biosynthesis, aspartate => homoserine => threonine (module M00018, partly present)
1. L-Aspartate => 4-Phospho-L-aspartate. ATP + L-Aspartate <=> ADP + 4-Phospho-L-aspartate (R00480, EC 2.7.2.4). Catalysed by aspartate kinase: MSBRM_0135.
2. 4-Phospho-L-aspartate => L-Aspartate 4-semialdehyde. L-Aspartate 4-semialdehyde + Orthophosphate + NADP+ <=> 4-Phospho-L-aspartate + NADPH + H+ (R02291, EC 1.2.1.11). Catalysed by aspartate-semialdehyde dehydrogenase: MSBRM_0283.
3. L-Aspartate 4-semialdehyde <=> L-Homoserine. L-Homoserine + NAD+ <=> L-Aspartate 4-semialdehyde + NADH + H+ (R01773, EC 1.1.1.3). Catalysed by homoserine dehydrogenase: MSBRM_1020. Alternatively: L-Homoserine + NADP+ <=> L-Aspartate 4-semialdehyde + NADPH + H+ (R01775, EC 1.1.1.3). Catalysed by homoserine dehydrogenase: MSBRM_1020.
4. L-Homoserine => O-Phospho-L-homoserine. Reaction R01771. No gene is listed for this step.
5. O-Phospho-L-homoserine => L-Threonine. O-Phospho-L-homoserine + H2O <=> L-Threonine + Orthophosphate (R01466, EC 4.2.3.1). Catalysed by threonine synthase: MSBRM_2454.

Further reactions
- Glycine <=> L-Serine. 5,10-Methylenetetrahydrofolate + Glycine + H2O <=> Tetrahydrofolate + L-Serine (R00945, EC 2.1.2.1). Catalysed by glycine hydroxymethyltransferase: MSBRM_1006.
- Betaine aldehyde => Betaine. Betaine aldehyde + NAD+ + H2O <=> Betaine + NADH + 2 H+ (R02565, EC 1.2.1.8). Catalysed by betaine-aldehyde dehydrogenase: MSBRM_3072.
- Betaine aldehyde => Betaine. Betaine aldehyde + NADP+ + H2O <=> Betaine + NADPH + 2 H+ (R02566, EC 1.2.1.8). Catalysed by betaine-aldehyde dehydrogenase: MSBRM_3072.
- L-Serine => L-Tryptophan. L-Serine + Indoleglycerol phosphate <=> L-Tryptophan + D-Glyceraldehyde 3-phosphate + H2O (R02722, EC 4.2.1.20). Catalysed by tryptophan synthase alpha chain: MSBRM_1953; tryptophan synthase beta chain: MSBRM_1954; tryptophan synthase beta chain: MSBRM_1278.
- 2-Phospho-D-glycerate <=> 3-Phospho-D-glycerate (R01518, EC 5.4.2.11, 5.4.2.12). Catalysed by 2,3-bisphosphoglycerate-dependent phosphoglycerate mutase: MSBRM_2062; 2,3-bisphosphoglycerate-independent phosphoglycerate mutase: MSBRM_2210, MSBRM_3299; 2,3-bisphosphoglycerate-independent phosphoglycerate mutase: MSBRM_0136.

Modules complete in this genome
- Serine biosynthesis, glycerate-3P => serine (M00020)
